One subsystem of Gut microbiome atlas model msp_0556, a genome-scale metabolic model of unclassified Clostridiales 4 (metagenomic species pangenome msp_0556): 43 reactions.
The model file names no subsystems; reactions are grouped by the subsystem or pathway that their identifiers have in BiGG, VMH, KEGG or MetaCyc, so a group may be only a fragment of its pathway.

1. Cytidine-5'-monophosphate phosphoribo(deoxyribo)hydrolase, EC 3.2.2.10
   H2O + CMP ⇌ ribose-5-phosphate + Cytosine  (cytosol)

2. Cytidine:orthophosphate alpha-D-ribosyltransferase, EC 2.4.2.2
   Phosphate + H+ + Cytidine ⇌ Cytosine + Ribose 1-phosphate  (cytosol)

3. Uridine:orthophosphate ribosyltransferase, EC 2.4.2.2, 2.4.2.3
   Phosphate + H+ + Uridine ⇌ Uracil + Ribose 1-phosphate  (cytosol)

4. UMP:pyrophosphate phosphoribosyltransferase, EC 2.4.2.9
   Uracil + PRPP → PPi + UMP  (cytosol)

5. ATP:nucleoside-phosphate phosphotransferase, EC 2.7.4.4, 2.7.4.14, 2.7.4.22, 2.7.4.-
   ATP + UMP ⇌ ADP + UDP  (cytosol)

6. Uridine 5'-monophosphate phosphohydrolase, EC 3.1.3.5, 3.1.3.5
   H2O + UMP → Phosphate + H+ + Uridine  (cytosol)

7. ATP:uridine 5'-phosphotransferase, EC 2.7.1.48
   ATP + Uridine → ADP + UMP  (cytosol)

8. Orotidine-5'-phosphate carboxy-lyase, EC 4.1.1.23
   H+ + Orotidylic acid ⇌ CO2 + UMP  (cytosol)

9. UTP:uridine 5'-phosphotransferase, EC 2.7.1.48
   UTP + Uridine → UDP + UMP  (cytosol)

10. GTP:uridine 5'-phosphotransferase, EC 2.7.1.48
   GTP + Uridine → GDP + UMP  (cytosol)

11. ITP:uridine 5'-phosphotransferase, EC 2.7.1.48
   ITP + Uridine → IDP + UMP  (cytosol)

12. dGTP:uridine 5'-phosphotransferase, EC 2.7.1.48
   dGTP + Uridine → UMP + dGDP  (cytosol)

13. dUTP:uridine 5'-phosphotransferase, EC 2.7.1.48
   Uridine + dUTP → UMP + dUDP  (cytosol)

14. ATP:dTMP phosphotransferase, EC 2.7.4.4, 2.7.4.9
   ATP + dUMP ⇌ ADP + dUDP  (cytosol)

15. deoxyuridine:orthophosphate 2-deoxy-D-ribosyltransferase, EC 2.4.2.1, 2.4.2.4, 2.4.2.23, 2.4.2.2
   Phosphate + H+ + Deoxyuridine ⇌ Uracil + deoxyribose-1-phosphate  (cytosol)

16. Thymidine:orthophosphate deoxyribosyltransferase, EC 2.4.2.4
   Phosphate + H+ + Thymidine ⇌ Thymine + deoxyribose-1-phosphate  (cytosol)

17. Cytidine-5'-monophosphate phosphohydrolase, EC 3.1.3.5, 3.1.3.5
   H2O + CMP → Phosphate + H+ + Cytidine  (cytosol)

18. ATP:cytidine 5'-phosphotransferase, EC 2.7.1.48
   ATP + Cytidine → ADP + CMP  (cytosol)

19. UTP:cytidine 5'-phosphotransferase, EC 2.7.1.48
   UTP + Cytidine → UDP + CMP  (cytosol)

20. GTP:cytidine 5'-phosphotransferase, EC 2.7.1.48
   GTP + Cytidine → GDP + CMP  (cytosol)

21. ITP:cytidine 5'-phosphotransferase, EC 2.7.1.48
   ITP + Cytidine → CMP + IDP  (cytosol)

22. Cytidine aminohydrolase, EC 3.5.4.5
   H2O + H+ + Cytidine → NH3 + Uridine  (cytosol)

23. dGTP:cytidine 5'-phosphotransferase, EC 2.7.1.48
   dGTP + Cytidine → CMP + dGDP  (cytosol)

24. dUTP:cytidine 5'-phosphotransferase, EC 2.7.1.48
   dUTP + Cytidine → CMP + dUDP  (cytosol)

25. ATP:CMP phosphotransferase, EC 2.7.4.14
   ATP + CMP ⇌ ADP + CDP  (cytosol)

26. UTP:ammonia ligase(ADP-forming), EC 6.3.4.2
   ATP + NH3 + UTP ⇌ ADP + Phosphate + CTP + 2 H+  (cytosol)

27. UTP:ammonia ligase(ADP-forming), EC 6.3.4.2
   H2O + ATP + L-Glutamine + UTP → ADP + Phosphate + L-Glutamate + CTP + 2 H+  (cytosol)

28. Carbon-dioxide:L-glutamine amido-ligase (ADP-forming,, EC 6.3.5.5
   H2O + 2 ATP + L-Glutamine + H2CO3 → 2 ADP + Phosphate + L-Glutamate + H+ + Carbamoylphosphate  (cytosol)

29. Carbamoyl-phosphate:L-aspartate carbamoyltransferase, EC 2.1.3.2
   L-Aspartate + Carbamoylphosphate → Phosphate + 2 H+ + N-Carbamoyl-L-aspartate  (cytosol)

30. (S)-Dihydroorotate amidohydrolase, EC 3.5.2.3
   H2O + S-Dihydroorotate ⇌ H+ + N-Carbamoyl-L-aspartate  (cytosol)

31. (S)-Dihydroorotate:(acceptor) oxidoreductase, EC 1.3.1.14, 1.3.99.11, 1.3.3.2
   NADH + H+ + Orotate → NAD + S-Dihydroorotate  (cytosol)

32. Orotidine-5'-phosphate:pyrophosphate phosphoribosyltransferase, EC 2.4.2.10
   PRPP + Orotate → PPi + Orotidylic acid  (cytosol)

33. ATP:dTMP phosphotransferase, EC 2.7.4.12, 2.7.4.9
   ATP + dTMP ⇌ ADP + dTDP  (cytosol)

34. Deoxycytidine aminohydrolase, EC 3.5.4.14, 3.5.4.5
   H2O + H+ + Deoxycytidine → NH3 + Deoxyuridine  (cytosol)

35. ATP:deoxyuridine 5'-phosphotransferase, EC 2.7.1.21
   ATP + Deoxyuridine → ADP + dUMP  (cytosol)

36. 5'-nucleotidase (dUMP), EC 3.1.3.5, 3.1.3.5
   H2O + dUMP → Phosphate + H+ + Deoxyuridine  (cytosol)

37. 2',3'-Cyclic UMP 3'-nucleotidohydrolase, EC 3.1.4.16
   H2O + 2',3'-Cyclic UMP → 3'-UMP  (cytosol)

38. Uridine 3'-monophosphate phosphohydrolase, EC 3.1.3.6
   H2O + 3'-UMP → Phosphate + H+ + Uridine  (cytosol)

39. 2',3'-Cyclic CMP 3'-nucleotidohydrolase, EC 3.1.4.16
   H2O + 2',3'-Cyclic CMP → 3'-CMP  (cytosol)

40. Cytidine 3'-phosphate phosphohydrolase, EC 3.1.3.6
   H2O + 3'-CMP → Phosphate + H+ + Cytidine  (cytosol)

41. Ribonucleotide reductase: UTP, EC 1.17.4.2
   UTP + trdrd → H2O + dUTP + trdox  (cytosol)

42. dUTP nucleotidohydrolase, EC 3.6.1.19, 3.6.1.23
   H2O + dUTP → PPi + dUMP  (cytosol)

43. TRDR, EC 1.6.4.5, 1.8.1.9
   NADP + trdrd → NADPH + H+ + trdox  (cytosol)

Subsystem: Pyrimidine metabolism